Organism: Janibacter alkaliphilus. Proteins placed by automatic annotation (unreviewed entries).

Sub-pathway: 5-phospho-alpha-D-ribose 1-diphosphate from D-ribose 5-phosphate (route I)
Step 1 of 1: ribose-phosphate diphosphokinase (EC 2.7.6.1). Genes: prs (BJY28_000334, A0A852XBL3)
  D-ribose 5-phosphate + ATP = 5-phospho-alpha-D-ribose 1-diphosphate + AMP + H(+) [RHEA:15609]

Pathway: 5-phospho-alpha-D-ribose 1-diphosphate biosynthesis (metabolic intermediate biosynthesis) in Janibacter alkaliphilus.
